MapMan bin: Protein homeostasis > ubiquitin-proteasome system > ubiquitin-fold protein conjugation > UFM conjugation
Species: Citrus clementina
Database: MapMan bin assignment (PLAZA 5.0)
Identifier: 19.2.2.6
Parent bin: Protein homeostasis > ubiquitin-proteasome system > ubiquitin-fold protein conjugation
Child terms with annotated genes: Protein homeostasis > ubiquitin-proteasome system > ubiquitin-fold protein conjugation > UFM conjugation > ubiquitin-fold protein (UFM) (1); Protein homeostasis > ubiquitin-proteasome system > ubiquitin-fold protein conjugation > UFM conjugation > UFM-activating E1 protein (1); Protein homeostasis > ubiquitin-proteasome system > ubiquitin-fold protein conjugation > UFM conjugation > UFM-conjugation E2 protein (1); Protein homeostasis > ubiquitin-proteasome system > ubiquitin-fold protein conjugation > UFM conjugation > UFM-ligase E3 protein (1)

Protein homeostasis > ubiquitin-proteasome system > ubiquitin-fold protein conjugation > UFM conjugation > ubiquitin-fold protein (UFM) (1):
LOC18040373

Protein homeostasis > ubiquitin-proteasome system > ubiquitin-fold protein conjugation > UFM conjugation > UFM-activating E1 protein (1):
- LOC18044380 (ubiquitin-like modifier-activating enzyme 5)

Protein homeostasis > ubiquitin-proteasome system > ubiquitin-fold protein conjugation > UFM conjugation > UFM-conjugation E2 protein (1):
LOC18040626

Protein homeostasis > ubiquitin-proteasome system > ubiquitin-fold protein conjugation > UFM conjugation > UFM-ligase E3 protein (1):
LOC18035298
